Pyrimidine degradation in Aliamphritea ceti KCTC 42154

Genome GCF_024347215.1 (Gammaproteobacteria); 7 of 7 orthologous groups present.

- SsuD, Pyrimidine monooxygenase RutA (COG2141; EC 1.14.99.46): OCU49_RS12210 (WP_261840849.1, 327 aa), OCU49_RS17925 (WP_261841929.1, 344 aa)
- PncA, Ureidoacrylate amidohydrolase (COG1335; EC 3.5.1.110): OCU49_RS01780 (WP_261843317.1, 182 aa), OCU49_RS04760 (WP_261843839.1, 183 aa), OCU49_RS05610 (WP_261843998.1, 177 aa), OCU49_RS07650 (WP_261844391.1, 226 aa), OCU49_RS15115 (WP_261841387.1, 197 aa), OCU49_RS15375 (WP_261841439.1, 179 aa)
- RidA, Enamine deaminase RidA (COG0251; EC 3.5.99.10): OCU49_RS01270 (WP_261843219.1, 115 aa), OCU49_RS01370 (WP_261845294.1, 118 aa), OCU49_RS04695 (WP_261843826.1, 152 aa), OCU49_RS10935 (WP_261845020.1, 128 aa), OCU49_RS13915 (WP_261841169.1, 139 aa), OCU49_RS15500 (WP_261841463.1, 136 aa), OCU49_RS16660 (WP_261841683.1, 128 aa), OCU49_RS19010 (WP_261842125.1, 117 aa), OCU49_RS19015 (WP_261842126.1, 117 aa), OCU49_RS19300 (WP_261842173.1, 134 aa), OCU49_RS22690 (WP_261842791.1, 129 aa)
- NfnB, Malonic semialdehyde reductase (COG0778; EC 1.1.1.298): OCU49_RS07505 (WP_261844362.1, 251 aa), OCU49_RS07635 (WP_261844388.1, 219 aa), OCU49_RS13515 (WP_261845232.1, 241 aa), OCU49_RS18005 (WP_261841943.1, 245 aa), OCU49_RS18760 (WP_261842082.1, 185 aa), OCU49_RS22540 (WP_261842764.1, 210 aa)
- YdfG, 3-hydroxy acid dehydrogenase (COG4221; 1.1.1.298;EC 1.1.1.381): OCU49_RS00030 (WP_261842980.1, 250 aa), OCU49_RS17270 (WP_261841802.1, 240 aa)
- RutF, NADH-flavin reductase (COG1853; EC 1.5.1.42): OCU49_RS10135 (WP_261844863.1, 200 aa), OCU49_RS10495 (WP_261844935.1, 312 aa), OCU49_RS17920 (WP_261841928.1, 302 aa)
- UraA, Xanthine/uracil permease (COG2233): OCU49_RS06120 (WP_261844097.1, 434 aa), OCU49_RS19865 (WP_261842284.1, 467 aa)
